A6K9N3
Organism: Rattus norvegicus (translated from human by orthology)
Evidence: text mining, prediction, high-throughput screens or automatic expansion of pathway diagrams; not curated as such by hand
Identifier: A6K9N3

Text-mined or predicted regulation:
Transcription factors without a cited paper, each regulates transcription of A6K9N3: E2f4, Gata2 [PAZAR, DoRothEA confidence D]